One subsystem of AGORA2 Prevotellaceae bacterium Marseille P2826, a genome-scale metabolic model of Prevotellaceae bacterium Marseille P2826, version 2.01: 10 reactions and 6 genes.
Reactions are grouped by the subsystem they have in other AGORA2 strains.

reaction | equation | compartment | EC | gene rule | PMID
acyl-carrier protein synthase | apoprotein + CoA → acyl carrier protein + H+ + adenosine 3,5-bismonophosphate(4-) | cytoplasm | 2.7.8.7 | - | -
3-methyl-2-oxobutanoate hydroxymethyltransferase | 3-methyl-2-oxobutanoate + H2O + 5,10-Methylenetetrahydrofolate → 2-Dehydropantoate + 5,6,7,8-Tetrahydrofolate | cytoplasm | 2.1.2.11 | BQ2633_RS01935 | -
pantothenate synthase | beta-alanine + ATP + (R)-Pantoate → AMP + H+ + (R)-Pantothenate + Diphosphate | cytoplasm | 6.3.2.1 | BQ2633_RS03450 | -
Pantothenate Kinase | ATP + (R)-Pantothenate → D-4-Phosphopantothenate + ADP + H+ | cytoplasm | 2.7.1.33 | BQ2633_RS04280 | -
Phosphopantothenate-Cysteine Ligase | D-4-Phosphopantothenate + ATP + L-cysteine → N-((R)-4-Phosphopantothenoyl)-L-cysteine + AMP + H+ + Diphosphate | cytoplasm | 6.3.2.-, 6.3.2.5 | BQ2633_RS10265 | -
Phosphopantothenoylcysteine Decarboxylase | N-((R)-4-Phosphopantothenoyl)-L-cysteine + H+ → CO2 + Pantetheine 4-phosphate | cytoplasm | 4.1.1.36 | BQ2633_RS10265 | -
Phosphopantetheine Adenylyltransferase (Ec 2.7.7.3) | ATP + H+ + Pantetheine 4-phosphate → Dephospho-CoA + Diphosphate | cytoplasm | - | BQ2633_RS06435 | -
Dephospho Coenzyme A Kinase | ATP + Dephospho-CoA → ADP + CoA + H+ | cytoplasm | 2.7.1.24 | BQ2633_RS04315 | -
ATP:Pantothenate 4-Phosphotransferase | ATP + pantetheine ⇌ ADP + H+ + Pantetheine 4-phosphate | cytoplasm | 2.7.1.33 | BQ2633_RS04280 | -
(R)-4-Phosphopantothenate:L-Cysteine Ligase Ec:6.3.2.5 | D-4-Phosphopantothenate + CTP + L-cysteine → N-((R)-4-Phosphopantothenoyl)-L-cysteine + CMP + H+ + Diphosphate | cytoplasm | 6.3.2.5 | BQ2633_RS10265 | -

Genes: BQ2633_RS04315, BQ2633_RS01935, BQ2633_RS03450, BQ2633_RS04280, BQ2633_RS10265, BQ2633_RS06435

Subsystem: CoA synthesis